# RNA polymerase - Campylobacter fetus subsp. venerealis 84-112
KEGG pathway cfz03020
Organism: Campylobacter fetus subsp. venerealis 84-112 (Prokaryotes > Bacteria > Campylobacterota > Campylobacter)
Derived from the reference map by orthology, which does not show that the pathway is active here.
Class: Genetic Information Processing > Transcription

Genes:
* CSG_14610: DNA-directed RNA polymerase beta subunit [K03043; EC 2.7.7.6]
* CSG_14600: DNA-directed RNA polymerase beta' subunit [K03046; EC 2.7.7.6]
* CSG_600: DNA-directed RNA polymerase alpha subunit [K03040; EC 2.7.7.6]
* CSG_7800: DNA-directed RNA polymerase omega subunit [K03060; EC 2.7.7.6]
